Bacillus velezensis 1B-23

Carbohydrate-active enzymes of this genome, by CAZy family (locus or protein name [GenBank protein]).
Taxonomy ID: 492670
Lineage: cellular organisms; Bacteria; Bacillati; Bacillota; Bacilli; Caryophanales; Bacillaceae; Bacillus; Bacillus subtilis group; Bacillus amyloliquefaciens group
Glycoside Hydrolases (GH) in 43 proteins; GlycosylTransferases (GT) in 41 proteins; Polysaccharide Lyases (PL) in 3 proteins; Carbohydrate Esterases (CE) in 8 proteins; Auxiliary Activitys (AA) in 1 proteins; Carbohydrate-Binding Modules (CBM) in 17 proteins

GH1
  EG882_14255 [AZJ44368.1]
  EG882_04290 [AZJ42519.1]
  EG882_04540 [AZJ42568.1]
  EG882_01595 [AZJ42053.1]
  EG882_18055 (LacG) [AZJ45093.1]
GH3
  EG882_02325 [AZJ42187.1]
GH4
  EG882_08910 [AZJ43369.1]
  EG882_20045 [AZJ45453.1]
  EG882_04615 [AZJ42582.1]
GH5+CBM3
  EG882_14895 [AZJ44488.1]
GH11
  EG882_05600 [AZJ42769.1]
GH13
  EG882_01840 [AZJ42100.1]
  EG882_08380 [AZJ43292.1]
  EG882_20235 (TreC) [AZJ45490.1]
GH13+CBM26
  EG882_01750 [AZJ42082.1]
GH16
  EG882_04400 [AZJ42541.1]
GH23
  EG882_12895 [AZJ44122.1]
  EG882_18330 [AZJ45144.1]
  EG882_14505 [AZJ44415.1]
GH26
  EG882_04525 [AZJ42565.1]
GH30
  EG882_14875 [AZJ44484.1]
  EG882_14260 [AZJ44369.1]
GH32
  EG882_03640 [AZJ42401.1]
  EG882_04855 [AZJ42626.1]
  EG882_06585 [AZJ42957.1]
GH43
  EG882_09605 [AZJ43500.1]
  EG882_04265 [AZJ42514.1]
GH43+CBM6
  EG882_14870 [AZJ44483.1]
GH43+CBM91
  EG882_15265 [AZJ44557.1]
GH46
  EG882_07655 [AZJ43158.1]
GH51
  EG882_09650 [AZJ43508.1]
  EG882_09755 [AZJ43528.1]
GH53
  EG882_18085 [AZJ45099.1]
GH68
  EG882_03645 [AZJ42402.1]
GH73
  EG882_08465 [AZJ43307.1]
  EG882_10580 [AZJ43681.1]
  EG882_06020 [AZJ42848.1]
GH126
  EG882_01145 [AZJ41966.1]
GH171
  EG882_02330 [AZJ42188.1]
GHnc
  EG882_20030 [AZJ45450.1]
  EG882_12875 [AZJ45699.1]
GT1
  EG882_00255 [AZJ41811.1]
  EG882_14350 [AZJ44387.1]
  EG882_17990 [AZJ45081.1]
GT2
  EG882_17615 [AZJ45009.1]
  EG882_06700 [AZJ42976.1]
  EG882_04885 [AZJ42632.1]
  EG882_20470 [AZJ45535.1]
  EG882_01130 [AZJ41963.1]
  EG882_20435 [AZJ45528.1]
  EG882_17485 [AZJ44983.1]
  EG882_05995 [AZJ42843.1]
  EG882_04915 [AZJ42637.1]
  EG882_19875 [AZJ45420.1]
  EG882_06120 [AZJ42868.1]
  EG882_06690 [AZJ42974.1]
  EG882_06675 [AZJ42971.1]
  EG882_14135 [AZJ44346.1]
GT4
  EG882_06670 [AZJ42970.1]
  EG882_03700 [AZJ42413.1]
  EG882_06125 [AZJ42869.1]
  EG882_12585 (BshA) [AZJ44067.1]
  EG882_06680 [AZJ42972.1]
  EG882_06040 [AZJ42852.1]
  EG882_03715 [AZJ42416.1]
  EG882_06100 [AZJ42864.1]
GT8
  EG882_04670 [AZJ42592.1]
GT26
  EG882_06030 [AZJ42850.1]
GT28
  EG882_16415 [AZJ44781.1]
  EG882_13790 [AZJ44291.1]
GT51
  EG882_08255 [AZJ43269.1]
  EG882_12655 [AZJ44081.1]
  EG882_05160 [AZJ42683.1]
  EG882_18980 [AZJ45268.1]
GT119
  EG882_04820 [AZJ42619.1]
  EG882_16420 (SpovE) [AZJ44782.1]
  EG882_05650 (FtsW) [AZJ42777.1]
  EG882_16600 [AZJ44817.1]
GT122
  EG882_06685 [AZJ42973.1]
GTnc
  EG882_20465 [AZJ45534.1]
  EG882_20475 [AZJ45536.1]
  EG882_04945 [AZJ42643.1]
PL1
  EG882_04305 [AZJ42522.1]
  EG882_20385 [AZJ45519.1]
PL9
  EG882_06275 [AZJ42899.1]
CE4
  EG882_19230 [AZJ45315.1]
  EG882_02445 (PdaB) [AZJ42198.1]
  EG882_20120 (PdaA) [AZJ45467.1]
  EG882_15675 [AZJ44636.1]
  EG882_10855 [AZJ43731.1]
CE7
  EG882_01680 [AZJ42069.1]
CE9
  EG882_06380 (NagA) [AZJ42920.1]
CE14
  EG882_12580 (Bshb1) [AZJ44066.1]
AA10
  EG882_15170 [AZJ44542.1]
CBM50
  EG882_17850 [AZJ45053.1]
  EG882_17720 [AZJ45029.1]
  EG882_09980 [AZJ43567.1]
  EG882_17655 [AZJ45017.1]
  EG882_12315 [AZJ44014.1]
  EG882_17045 [AZJ45721.1]
  EG882_10120 (SafA) [AZJ43594.1]
CBM50+CBM50
  EG882_19335 [AZJ45336.1]
  EG882_14475 [AZJ44411.1]
CBM50+CBM50+CBM50+CBM50
  EG882_14355 [AZJ44388.1]
CBM50+CBM50+CBM50+CBM50+CBM50
  EG882_19360 [AZJ45341.1]
CBM50+CBM50+GH18
  EG882_03275 [AZJ42338.1]
  EG882_17435 [AZJ44973.1]